7,8-dihydroneopterin triphosphate biosynthesis in Tepidanaerobacter acetatoxydans Re1

Class: Cofactor biosynthesis. Proteins placed by automatic annotation (unreviewed entries).

Sub-pathway: 7,8-dihydroneopterin triphosphate from GTP
Step 1 of 1: GTP cyclohydrolase I (EC 3.5.4.16). Genes: folE (TEPIRE1_2422, U4QJM1)
  GTP + H2O = 7,8-dihydroneopterin 3'-triphosphate + formate + H(+) [RHEA:17473]
